Tyrosine metabolism - Rhizobium phaseoli
KEGG pathway rpha00350
Organism: Rhizobium phaseoli (Prokaryotes > Bacteria > Alphaproteobacteria > Rhizobium)
Projected from a reference pathway through KEGG orthologs, so not all of it need apply to this organism.
Class: Metabolism > Amino acid metabolism

## Tyrosine degradation, tyrosine => homogentisate (module M00044, complete in this genome)
1. L-Tyrosine <=> 3-(4-Hydroxyphenyl)pyruvate. L-Tyrosine + 2-Oxoglutarate <=> 3-(4-Hydroxyphenyl)pyruvate + L-Glutamate (R00734, EC 2.6.1.1, 2.6.1.57, 2.6.1.9). Catalysed by aspartate aminotransferase: aatA-2 (AMC79_PA00294), aatA-1 (AMC79_CH03155); histidinol-phosphate aminotransferase: AMC79_CH01384, hisC-3 (AMC79_PC00262), hisC-2 (AMC79_CH04230), hisC-1 (AMC79_CH04015); aromatic-amino-acid transaminase: AMC79_PD00500.
2. 3-(4-Hydroxyphenyl)pyruvate => Homogentisate. 3-(4-Hydroxyphenyl)pyruvate + Oxygen <=> Homogentisate + CO2 (R02521, EC 1.13.11.27). Catalysed by 4-hydroxyphenylpyruvate dioxygenase: AMC79_CH01799.
3. Homogentisate => 4-Maleylacetoacetate. Homogentisate + Oxygen <=> 4-Maleylacetoacetate (R02519, EC 1.13.11.5). Catalysed by homogentisate 1,2-dioxygenase: hmgA (AMC79_CH01800).
4. 4-Maleylacetoacetate <=> 4-Fumarylacetoacetate (R03181, EC 5.2.1.2). Catalysed by maleylacetoacetate isomerase: maiA-1 (AMC79_CH01802), maiA-2 (AMC79_CH02540).
5. 4-Fumarylacetoacetate => Acetoacetate + Fumarate. Acetoacetate + Fumarate <=> 4-Fumarylacetoacetate + H2O (R01364, EC 3.7.1.2). Catalysed by fumarylacetoacetate (FAA) hydrolase: AMC79_CH01801.

## Further reactions
* 5-Carboxymethyl-2-hydroxymuconate <=> 5-Carboxy-2-oxohept-3-enedioate (R04379, EC 5.3.3.10). Catalysed by 5-carboxymethyl-2-hydroxymuconate isomerase: AMC79_CH03888.
* L-Tyrosine => 3,4-Dihydroxy-L-phenylalanine. L-Tyrosine + Oxygen <=> 3,4-Dihydroxy-L-phenylalanine + H2O (R00731, EC 1.14.18.1). Catalysed by tyrosinase: AMC79_PC00027, melA (AMC79_PC00097).
* 5,6-Dihydroxyindole => Indole-5,6-quinone. 2 5,6-Dihydroxyindole + Oxygen <=> 2 Indole-5,6-quinone + 2 H2O (R04884, EC 1.14.18.1). Catalysed by tyrosinase: AMC79_PC00027, melA.
* Tyramine => 4-Hydroxyphenylacetaldehyde. Tyramine + H2O + Oxygen <=> 4-Hydroxyphenylacetaldehyde + Ammonia + Hydrogen peroxide (R02382, EC 1.4.3.4). Catalysed by monoamine oxidase: AMC79_PB00327.
* 3-Fumarylpyruvate => Pyruvate + Fumarate. 3-Fumarylpyruvate + H2O <=> Fumarate + Pyruvate (R01085, EC 3.7.1.20). Catalysed by fumarylpyruvate hydrolase: AMC79_CH02850.
* 4-Hydroxyphenylacetaldehyde => 4-Hydroxyphenylethanol. 4-Hydroxyphenylethanol + NAD+ <=> 4-Hydroxyphenylacetaldehyde + NADH + H+ (R04304, EC 1.1.1.90). Catalysed by aryl-alcohol dehydrogenase: AMC79_PD00927, AMC79_PC00133, AMC79_PC00140.
* L-Tyrosine => Dopaquinone. 3,4-Dihydroxy-L-phenylalanine + L-Tyrosine + Oxygen <=> Dopaquinone + 3,4-Dihydroxy-L-phenylalanine + H2O (R02078, EC 1.14.18.1). Catalysed by tyrosinase: AMC79_PC00027, melA.
* 2-Hydroxyhepta-2,4-dienedioate => 2,4-Dihydroxyhept-2-enedioate. 2-Hydroxyhepta-2,4-dienedioate + H2O <=> 2,4-Dihydroxyhept-2-enedioate (R06897, EC 4.2.1.-). Catalysed by 2-oxo-hept-3-ene-1,7-dioate hydratase: hpcG (AMC79_CH03879).
* 2,4-Dihydroxyhept-2-enedioate => Succinate semialdehyde. Succinate semialdehyde + Pyruvate <=> 2,4-Dihydroxyhept-2-enedioate (R01647, EC 4.1.2.52). Catalysed by 4-hydroxy-2-oxoheptanedioate aldolase: hpcH (AMC79_CH03878), AMC79_PB00260.
* Succinate semialdehyde => Succinate. Succinate semialdehyde + NAD+ + H2O <=> Succinate + NADH + H+ (R00713, EC 1.2.1.16). Catalysed by succinate-semialdehyde dehydrogenase / glutarate-semialdehyde dehydrogenase: gabD-1 (AMC79_CH00098), AMC79_PA00035, AMC79_CH02278, gabD-2 (AMC79_PC00109), AMC79_PD00576.
* Succinate semialdehyde => Succinate. Succinate semialdehyde + NADP+ + H2O <=> Succinate + NADPH + H+ (R00714, EC 1.2.1.16, 1.2.1.79). Catalysed by succinate-semialdehyde dehydrogenase / glutarate-semialdehyde dehydrogenase: gabD-1, AMC79_PA00035, AMC79_CH02278, gabD-2, AMC79_PD00576.
* 2-Oxohept-3-enedioate => 2,4-Dihydroxyhept-2-enedioate. 2-Oxohept-3-enedioate + H2O <=> 2,4-Dihydroxyhept-2-enedioate (R04132, EC 4.2.1.-). Catalysed by 2-oxo-hept-3-ene-1,7-dioate hydratase: hpcG.
* Dopamine => 3,4-Dihydroxyphenylacetaldehyde. Dopamine + H2O + Oxygen <=> 3,4-Dihydroxyphenylacetaldehyde + Ammonia + Hydrogen peroxide (R04300, EC 1.4.3.4). Catalysed by monoamine oxidase: AMC79_PB00327.
* 3-Methoxytyramine => 3-Methoxy-4-hydroxyphenylacetaldehyde. 3-Methoxytyramine + H2O + Oxygen <=> 3-Methoxy-4-hydroxyphenylacetaldehyde + Hydrogen peroxide + Ammonia (R04890, EC 1.4.3.4). Catalysed by monoamine oxidase: AMC79_PB00327.
* L-Noradrenaline => 3,4-Dihydroxymandelaldehyde. L-Noradrenaline + H2O + Oxygen <=> 3,4-Dihydroxymandelaldehyde + Ammonia + Hydrogen peroxide (R02532, EC 1.4.3.4). Catalysed by monoamine oxidase: AMC79_PB00327.
* L-Normetanephrine => 3-Methoxy-4-hydroxyphenylglycolaldehyde. L-Normetanephrine + H2O + Oxygen <=> 3-Methoxy-4-hydroxyphenylglycolaldehyde + Ammonia + Hydrogen peroxide (R04893, EC 1.4.3.4). Catalysed by monoamine oxidase: AMC79_PB00327.
* L-Adrenaline => 3,4-Dihydroxymandelaldehyde. L-Adrenaline + H2O + Oxygen <=> 3,4-Dihydroxymandelaldehyde + Methylamine + Hydrogen peroxide (R02919, EC 1.4.3.4). Catalysed by monoamine oxidase: AMC79_PB00327.
* L-Metanephrine => 3-Methoxy-4-hydroxyphenylglycolaldehyde. L-Metanephrine + H2O + Oxygen <=> 3-Methoxy-4-hydroxyphenylglycolaldehyde + Hydrogen peroxide + Methylamine (R04894, EC 1.4.3.4). Catalysed by monoamine oxidase: AMC79_PB00327.
* 3,4-Dihydroxyphenylethyleneglycol <=> 3,4-Dihydroxymandelaldehyde. 3,4-Dihydroxyphenylethyleneglycol + NAD+ <=> 3,4-Dihydroxymandelaldehyde + NADH + H+ (R04880, EC 1.1.1.1). Catalysed by S-(hydroxymethyl)glutathione dehydrogenase / alcohol dehydrogenase: adhI-1 (AMC79_CH02366), adhI-2 (AMC79_PD00609); alcohol dehydrogenase, propanol-preferring: AMC79_PC00036, adhA (AMC79_PA00205).

## Modules complete in this genome
* Tyrosine degradation, tyrosine => homogentisate (M00044)
